Molybdopterin biosynthesis in Rhizopus stolonifer

Class: Cofactor biosynthesis. Proteins placed by automatic annotation (unreviewed entries).

Member: molybdopterin molybdotransferase (EC 2.10.1.1); molybdopterin adenylyltransferase (EC 2.7.7.75). Genes: CU098_000950 (A0A367KMW6), CU098_014002 (A0A367KYJ7)
  adenylyl-molybdopterin + molybdate = Mo-molybdopterin + AMP + H(+) [RHEA:35047]
  molybdopterin + ATP + H(+) = adenylyl-molybdopterin + diphosphate [RHEA:31331]
Member: cyclic pyranopterin monophosphate synthase (EC 4.6.1.17). Genes: MOCS1_1 (CU098_006094, A0A367IZP4)
  (8S)-3',8-cyclo-7,8-dihydroguanosine 5'-triphosphate = cyclic pyranopterin phosphate + diphosphate [RHEA:49580]
Member: cyclic pyranopterin monophosphate synthase (EC 4.6.1.17); GTP 3',8-cyclase (EC 4.1.99.22). Genes: MOCS1_2 (CU098_012797, A0A367KXS1)
  (8S)-3',8-cyclo-7,8-dihydroguanosine 5'-triphosphate = cyclic pyranopterin phosphate + diphosphate [RHEA:49580]
  GTP + AH2 + S-adenosyl-L-methionine = (8S)-3',8-cyclo-7,8-dihydroguanosine 5'-triphosphate + 5'-deoxyadenosine + L-methionine + A + H(+) [RHEA:49576]
